Organism: Aerococcus urinaehominis. Proteins placed by automatic annotation (unreviewed entries).

Member: tRNA (guanine(46)-N(7))-methyltransferase (EC 2.1.1.33). Genes: trmB (AWM75_06165, A0A0X8FM37)
  guanosine(46) in tRNA + S-adenosyl-L-methionine = N(7)-methylguanosine(46) in tRNA + S-adenosyl-L-homocysteine [RHEA:42708]

Pathway: N(7)-methylguanine-tRNA biosynthesis (trna modification) in Aerococcus urinaehominis.
